DNA replication in Vibrio ezurae NBRC 102218

Class: Genetic information processing. Proteins placed by automatic annotation (unreviewed entries).

Member: ribonucleoside-diphosphate reductase (EC 1.17.4.1). Genes: nrdA (VEZ01S_08_02070, U3AGX1)
  a 2'-deoxyribonucleoside 5'-diphosphate + [thioredoxin]-disulfide + H2O = a ribonucleoside 5'-diphosphate + [thioredoxin]-dithiol [RHEA:23252]
Other members. Genes: nrdB (VEZ01S_08_02060, U3AZK9)
